Organism: Solanum tuberosum
Source: MapMan bin assignment (Mercator4 v7, UniTato)

Genes assigned to this bin (1):
- Soltu.DM.09G025170

MapMan bin: Cell division > meiotic recombination > DNA strand exchange > recombinase activity > recombinase *(DMC1)
Identifier: 12.3.4.1.1
Parent bin: Cell division > meiotic recombination > DNA strand exchange > recombinase activity
